D-glycero-D-manno-heptose 7-phosphate biosynthesis in Polynucleobacter victoriensis

Class: Carbohydrate biosynthesis. Proteins placed by automatic annotation (unreviewed entries).

Sub-pathway: D-glycero-alpha-D-manno-heptose 7-phosphate and D-glycero-beta-D-manno-heptose 7-phosphate from sedoheptulose 7-phosphate
Step 1 of 1: D-sedoheptulose-7-phosphate isomerase (EC 5.3.1.28). Genes: gmhA (SAMN06295916_0895, A0A212TBS7)
  2 D-sedoheptulose 7-phosphate = D-glycero-alpha-D-manno-heptose 7-phosphate + D-glycero-beta-D-manno-heptose 7-phosphate [RHEA:27489]
